Organism: Corynebacterium choanae. Proteins placed by automatic annotation (unreviewed entries).

Sub-pathway: 2-amino-4-hydroxy-6-hydroxymethyl-7,8-dihydropteridine diphosphate from 7,8-dihydroneopterin triphosphate
Step 3 of 4: dihydroneopterin aldolase (EC 4.1.2.25). Genes: folB (CCHOA_01615, A0A3G6J3T8)
  7,8-dihydroneopterin = 6-hydroxymethyl-7,8-dihydropterin + glycolaldehyde [RHEA:10540]
Step 4 of 4: 2-amino-4-hydroxy-6-hydroxymethyldihydropteridine diphosphokinase (EC 2.7.6.3). Genes: sulD (CCHOA_01620, A0A3G6J4C5)
  6-hydroxymethyl-7,8-dihydropterin + ATP = (7,8-dihydropterin-6-yl)methyl diphosphate + AMP + H(+) [RHEA:11412]

Sub-pathway: 7,8-dihydrofolate from 2-amino-4-hydroxy-6-hydroxymethyl-7,8-dihydropteridine diphosphate and 4-aminobenzoate
Step 1 of 2: dihydropteroate synthase (EC 2.5.1.15). Genes: folP1 (CCHOA_01610, A0A3G6J8H2)
  (7,8-dihydropterin-6-yl)methyl diphosphate + 4-aminobenzoate = 7,8-dihydropteroate + diphosphate [RHEA:19949]

Not placed at a step:
Other members. Genes: folA (CCHOA_03195, A0A3G6J4N5)

Pathway: tetrahydrofolate biosynthesis (cofactor biosynthesis) in Corynebacterium choanae.
